1-deoxy-D-xylulose 5-phosphate biosynthesis in Rhodococcoides kyotonense

Class: Metabolic intermediate biosynthesis. Proteins placed by automatic annotation (unreviewed entries).

Sub-pathway: 1-deoxy-D-xylulose 5-phosphate from D-glyceraldehyde 3-phosphate and pyruvate
Step 1 of 1: 1-deoxy-D-xylulose-5-phosphate synthase (EC 2.2.1.7). Genes: dxs (A3K89_02945, A0A177YFX0), dxs (SAMN05421642_101258, A0A239CYF3)
  D-glyceraldehyde 3-phosphate + pyruvate + H(+) = 1-deoxy-D-xylulose 5-phosphate + CO2 [RHEA:12605]
